Organism: Pedobacter yonginensis. Proteins placed by automatic annotation (unreviewed entries).

Sub-pathway: L-threonine from L-aspartate
Step 1 of 5: aspartate kinase (EC 2.7.2.4). Genes: DHW03_05390 (A0A317ES71), DHW03_03860 (A0A317ET30)
  L-aspartate + ATP = 4-phospho-L-aspartate + ADP [RHEA:23776]
Step 1 of 5: aspartate kinase (EC 2.7.2.4); homoserine dehydrogenase (EC 1.1.1.3). Genes: DHW03_07920 (A0A317EKZ9)
  L-aspartate + ATP = 4-phospho-L-aspartate + ADP [RHEA:23776]
  L-homoserine + NAD(+) = L-aspartate 4-semialdehyde + NADH + H(+) [RHEA:15757]
  L-homoserine + NADP(+) = L-aspartate 4-semialdehyde + NADPH + H(+) [RHEA:15761]
Step 2 of 5: aspartate-semialdehyde dehydrogenase (EC 1.2.1.11). Genes: asd (DHW03_12255, A0A317ENZ4)
  L-aspartate 4-semialdehyde + phosphate + NADP(+) = 4-phospho-L-aspartate + NADPH + H(+) [RHEA:24284]
Step 3 of 5: homoserine dehydrogenase (EC 1.1.1.3). Genes: DHW03_04400 (A0A317EQA8)
  L-homoserine + NADP(+) = L-aspartate 4-semialdehyde + NADPH + H(+) [RHEA:15761]
Step 4 of 5: homoserine kinase (EC 2.7.1.39). Genes: thrB (DHW03_07925, A0A317ENT8)
  L-homoserine + ATP = O-phospho-L-homoserine + ADP + H(+) [RHEA:13985]
Step 5 of 5: threonine synthase (EC 4.2.3.1). Genes: DHW03_07930 (A0A317EL68)
  O-phospho-L-homoserine + H2O = L-threonine + phosphate [RHEA:10840]

Pathway: L-threonine biosynthesis (amino-acid biosynthesis) in Pedobacter yonginensis.
